Organism: Actinidia chinensis
Source: MapMan bin assignment (PLAZA 5.0)

Genes assigned to this bin (4):
Actinidia07247, Actinidia07929, Actinidia24214, Actinidia31273

MapMan bin: Cell cycle organisation > organelle division > plastid division > FtsZ prokaryotic-tubulin filaments > component FtsZ2
Identifier: 13.6.1.1.2
Parent bin: Cell cycle organisation > organelle division > plastid division > FtsZ prokaryotic-tubulin filaments
